Psychrobacter_glaciei_S33_bc28_testmultiplegenomes (TheMEMOLab/SalmonMicrobialGenomeAtlas_SMGA): genome-scale metabolic model of Psychrobacter glaciei
File Psychrobacter_glaciei_S33_bc28_testmultiplegenomes.mat in the GitHub repository TheMEMOLab/SalmonMicrobialGenomeAtlas_SMGA.

The model has 1162 reactions, 1092 metabolites and 803 genes. Metabolites by compartment: cytosol 1007, extracellular space 85.
The model file names no subsystems; reactions are grouped by the subsystem or pathway that their identifiers have in BiGG, VMH, KEGG or MetaCyc, so a group may be only a fragment of its pathway.

Subsystems (reactions, genes):
- Reactions with no subsystem: 293, 226
- Transport: 113, 129
- Exchange/demand reaction: 82, 0
- Purine metabolism: 58, 43
- Pyrimidine metabolism: 35, 25
- Fatty acid biosynthesis: 33, 18
- Arginine and proline metabolism: 27, 36
- Glycine, serine and threonine metabolism: 24, 28
- Porphyrin and chlorophyll metabolism: 20, 13
- Phenylalanine, tyrosine and tryptophan biosynthesis: 19, 17
- Alanine, aspartate and glutamate metabolism: 18, 29
- Lipopolysaccharide biosynthesis: 18, 15
- Glycolysis / Gluconeogenesis: 17, 27
- Nicotinate and nicotinamide metabolism: 15, 19
- Cysteine and methionine metabolism: 15, 14
- Ubiquinone and other terpenoid-quinone biosynthesis: 15, 12
- Histidine metabolism: 14, 20
- Fatty acid elongation: 14, 15
- Pantothenate and CoA biosynthesis: 12, 7
- Fatty Acid Degradation: 12, 22
- Folate biosynthesis: 12, 13
- Lysine biosynthesis: 12, 10
- Citrate cycle (TCA cycle): 11, 12
- Valine, leucine and isoleucine degradation: 11, 17
- Valine, leucine and isoleucine biosynthesis: 11, 9
- Pyruvate metabolism: 10, 13
- Terpenoid backbone biosynthesis: 10, 6
- Riboflavin metabolism: 9, 6
- Propanoate metabolism: 9, 11
- Thiamine metabolism: 9, 6
- Vitamin B6 metabolism: 8, 6
- One carbon pool by folate: 8, 7
- Pentose phosphate pathway: 8, 7
- biotin biosynthesis I: 8, 6
- Phenylalanine metabolism: 7, 19
- Benzoate degradation: 7, 13
- Peptidoglycan biosynthesis: 7, 6
- Glyoxylate and dicarboxylate metabolism: 6, 9
- Amino sugar and nucleotide sugar metabolism: 6, 5
- Glutathione metabolism: 6, 8
- Lysine degradation: 6, 6
- Exchange and demand reactions: 5, 0
- Methane metabolism: 5, 6
- Glycerophospholipid metabolism: 5, 4
- Biotin metabolism: 5, 4
- Streptomycin biosynthesis: 5, 3
- molybdenum cofactor biosynthesis: 5, 5
- Nitrogen metabolism: 4, 5
- superpathway of chorismate metabolism: 4, 3
- beta-Alanine metabolism: 4, 9
- D-Glutamine and D-glutamate metabolism: 3, 3
- Synthesis and degradation of ketone bodies: 3, 4
- Glycerolipid metabolism: 3, 12
- Taurine and hypotaurine metabolism: 2, 2
- Pentose and glucuronate interconversions: 2, 3
- D-Alanine metabolism: 2, 2
- Carbon fixation pathways in prokaryotes: 2, 3
- Sulfur metabolism: 2, 3
- Carbon fixation in photosynthetic organisms: 2, 3
- Inositol phosphate metabolism: 2, 1
- Butanoate metabolism: 2, 11
- Tyrosine metabolism: 2, 3
- Fructose and mannose metabolism: 2, 3
- Aminobenzoate degradation: 2, 4
- Tryptophan metabolism: 2, 2
- catechol degradation to beta-ketoadipate: 2, 2
- adenosylcobalamin biosynthesis II (aerobic): 2, 2
- long-chain fatty acid activation: 2, 8
- glycerol-3-phosphate to cytochrome bo oxidase electron transfer: 2, 1
- Lipid A-core biosynthesis (E. coli K-12): 2, 0
- aerobic respiration I (cytochrome c): 2, 8
- (aminomethyl)phosphonate degradation: 1, 1
- iron reduction and absorption: 1, 0
- pyruvate fermentation to acetate and lactate I: 1, 3
- pyruvate fermentation to ethanol II: 1, 1
- superoxide radicals degradation: 1, 2
- Galactose metabolism: 1, 1
- beta-alanine biosynthesis II: 1, 1
- superpathway of (Kdo)2-lipid A biosynthesis: 1, 2
- sedoheptulose bisphosphate bypass: 1, 0
- L-lysine biosynthesis I: 1, 1
- L-valine degradation I: 1, 1
- phenylmercury acetate degradation: 1, 1
- Biosynthesis of siderophore group nonribosomal peptides: 1, 2
- Selenocompound metabolism: 1, 1
- Caprolactam degradation: 1, 1
- aminopropanol phosphate biosynthesis II: 1, 1
- Cyanoamino acid metabolism: 1, 1
- Styrene degradation: 1, 2
- rubber biosynthesis: 1, 1
- formaldehyde oxidation II (glutathione-dependent): 1, 1
- Geraniol degradation: 1, 1
- 9-decynoate biosynthesis: 1, 1
- ATP biosynthesis: 1, 9
- superpathway of histidine, purine, and pyrimidine biosynthesis: 1, 1
- sporopollenin precursors biosynthesis: 1, 1
- Biosynthesis of unsaturated fatty acids: 1, 1
- superpathway of methylglyoxal degradation: 1, 2
- superpathway of phospholipid biosynthesis I (bacteria): 1, 1
- base-degraded thiamine salvage: 1, 1
- thiamine diphosphate biosynthesis I (E. coli): 1, 1
- lipoate biosynthesis and incorporation III (Bacillus): 1, 2
- L-lysine degradation VII: 1, 0
- cytidylyl molybdenum cofactor biosynthesis: 1, 1
- thiazole biosynthesis II (aerobic bacteria): 1, 1
- UDP-N-acetyl-beta-L-fucosamine biosynthesis: 1, 1
- biotin biosynthesis II: 1, 1
- pyoverdine I biosynthesis: 1, 1
- arsenic detoxification (yeast): 1, 1
- methylerythritol phosphate pathway I: 1, 1
- methanogenesis from H2 and CO2: 1, 1

Biomass reaction GramNegativeBiomass auto biomass: 40.1102 ATP + 35.5403 H2O + 0.00280616 Thiamine diphosphate + 0.00280616 Riboflavin + 0.00280616 Fe2+ + 0.00280616 Iron (Fe3+) + 0.00280616 Nicotinamide adenine dinucleotide + 0.00280616 Nicotinamide adenine dinucleotide phosphate + 0.219088 L-Glutamate + 0.219088 L-Glutamine + 0.00280616 Reduced glutathione + 0.00280616 Coenzyme A + 0.0908319 UTP + 0.00280616 FMN + 0.00280616 Flavin adenine dinucleotide oxidized + 0.00280616 Pyridoxal 5'-phosphate + 0.127801 L-Methionine + 0.00280616 S-Adenosyl-L-methionine + 0.179456 L-Serine + 0.427934 L-Alanine + 0.00280616 Protoheme + 0.135407 GTP + 0.200831 L-Aspartate + 0.50987 Glycine + 0.00280616 UDP-N-acetyl-D-glucosamine + 0.285438 L-Lysine + 0.200831 L-Asparagine + 0.0841036 CTP + 0.00280616 Sulfate + 0.246697 L-Arginine + 0.00280616 Putrescine + 0.184355 L-Proline + 0.0472019 L-Tryptophan + 0.154519 L-Phenylalanine + 0.120677 L-Tyrosine + 0.0761465 L-Cysteine + 0.00280616 5,6,7,8-Tetrahydrofolate + 0.00280616 10-Formyltetrahydrofolate + 0.00280616 5-Methyltetrahydrofolate + 0.211073 L-Threonine + 0.00280616 Biotin + 0.375389 L-Leucine + 0.0181687 DATP + 0.0792636 L-Histidine + 0.352233 L-Valine + 0.00280616 Adenosylcobalamin + 0.0138749 DGTP + 0.0181687 DTTP + 0.241799 L-Isoleucine + 0.0138749 DCTP + 0.00280616 Siroheme + 0.0250106 Undecaprenyl diphosphate + 0.00280616 Zinc + 0.00280616 Spermidine + 0.00280616 Potassium + 0.00280616 ACP + 0.00280616 Calcium + 0.00280616 Copper + 0.00280616 Magnesium + 0.00280616 Manganese + 0.00280616 Chloride + 0.00280616 Co2+ + 0.00280616 Menaquinone 8 + 0.00280616 Ubiquinone-8 + 0.00280616 2-Demethylmenaquinone 8 + 0.0250106 Core oligosaccharide lipid A + 0.0311453 Phosphatidylglycerol (dioctadecanoyl, n-C18:0) + 0.0311453 Phosphatidylethanolamine (dioctadecanoyl, n-C18:0) + 0.0250106 PGP + 0.0311453 Cardiolipin (tetraoctadecanoyl, n-C18:0) + proteinsynth + dnarep + rnatrans => 40 H+ + 40 ADP + 39.9972 Phosphate + Biomass: total + 0.484605 Diphosphate + 0.00280616 5,6-Dimethylbenzimidazole + 0.00280616 Cobinamide + 0.00280616 Apoprotein + 0.0250106 PGPm1